Organism: Peromyscus maniculatus bairdii. Proteins placed by automatic annotation (unreviewed entries).

Member: galactosylceramidase (EC 3.2.1.46); glucosylceramidase (EC 3.2.1.45). Genes: Gba1 (A0A6I9LBQ1)
  cholesteryl 3-beta-D-glucoside + H2O = cholesterol + D-glucose [RHEA:11956]
  a beta-D-galactosyl-(1<->1')-N-acylsphing-4-enine + H2O = D-galactose + an N-acylsphing-4-enine [RHEA:14297]
  a beta-D-glucosyl-(1<->1')-N-acylsphing-4-enine + cholesterol = cholesteryl 3-beta-D-glucoside + an N-acylsphing-4-enine [RHEA:58264]
  a beta-D-glucosyl-(1<->1')-N-acylsphing-4-enine + H2O = an N-acylsphing-4-enine + D-glucose [RHEA:13269]
  a beta-D-galactosyl-(1<->1')-N-acylsphing-4-enine + cholesterol = cholesteryl 3-beta-D-galactoside + an N-acylsphing-4-enine [RHEA:70235]
  beta-D-glucosyl-N-(9Z-octadecenoyl)-sphing-4E-enine + cholesterol = N-(9Z-octadecenoyl)-sphing-4-enine + cholesteryl 3-beta-D-glucoside [RHEA:58324]
  1-(beta-D-galactosyl)-N-dodecanoylsphing-4-enine + cholesterol = cholesteryl 3-beta-D-galactoside + N-dodecanoylsphing-4-enine [RHEA:70255]
  beta-D-glucosyl-N-dodecanoylsphing-4-enine + cholesterol = N-dodecanoylsphing-4-enine + cholesteryl 3-beta-D-glucoside [RHEA:70307]
  beta-D-glucosyl-N-octanoylsphing-4E-enine + cholesterol = N-octanoylsphing-4-enine + cholesteryl 3-beta-D-glucoside [RHEA:70303]
  beta-D-glucosyl-(1<->1')-N-(15Z-tetracosenoyl)-sphing-4-enine + cholesterol = N-(15Z-tetracosenoyl)-sphing-4-enine + cholesteryl 3-beta-D-glucoside [RHEA:70315]
  a beta-D-xylosyl-(1<->1')-N-acylsphing-4-enine + cholesterol = cholesteryl 3-beta-D-xyloside + an N-acylsphing-4-enine [RHEA:70239]
  beta-D-glucosyl-(1<->1)-N-octadecanoylsphing-4-enine + cholesterol = cholesteryl 3-beta-D-glucoside + N-octadecanoylsphing-4-enine [RHEA:70311]
  beta-D-xylosyl-(1<->1')-N-(9Z-octadecenoyl)-sphing-4-enine + cholesterol = cholesteryl 3-beta-D-xyloside + N-(9Z-octadecenoyl)-sphing-4-enine [RHEA:70251]
Member: cholesterol monooxygenase (side-chain-cleaving) (EC 1.14.15.6). Genes: ENSPEMG00000010786.2 (A0A8C8TF97)
  (22R)-hydroxycholesterol + 2 reduced [adrenodoxin] + O2 + 2 H(+) = (20R,22R)-20,22-dihydroxycholesterol + 2 oxidized [adrenodoxin] + H2O [RHEA:34339]
  (20R,22R)-20,22-dihydroxycholesterol + 2 reduced [adrenodoxin] + O2 + 2 H(+) = 4-methylpentanal + pregnenolone + 2 oxidized [adrenodoxin] + 2 H2O [RHEA:34343]
  6 reduced [adrenodoxin] + cholesterol + 3 O2 + 6 H(+) = 4-methylpentanal + pregnenolone + 6 oxidized [adrenodoxin] + 4 H2O [RHEA:35739]
  2 reduced [adrenodoxin] + cholesterol + O2 + 2 H(+) = (22R)-hydroxycholesterol + 2 oxidized [adrenodoxin] + H2O [RHEA:34335]
Member: adrenodoxin-NADP(+) reductase (EC 1.18.1.6); ferredoxin--NAD(P)(+) reductase (naphthalene dioxygenase ferredoxin-specific) (EC 1.18.1.7); ferredoxin--NADP(+) reductase (EC 1.18.1.2). Genes: ENSPEMG00000007507.2 (A0A8C8T8A0)
  2 reduced [adrenodoxin] + NADP(+) + H(+) = 2 oxidized [adrenodoxin] + NADPH [RHEA:42312]
  2 reduced [2Fe-2S]-[ferredoxin] + NADP(+) + H(+) = 2 oxidized [2Fe-2S]-[ferredoxin] + NADPH [RHEA:20125]
Other members. Genes: Star (A0A6I9LPV1)

Pathway: cholesterol metabolism (steroid metabolism) in Peromyscus maniculatus bairdii.
